MapMan bin: Carbohydrate metabolism > oxidative pentose phosphate pathway > non-oxidative phase > ribose 5-phosphate isomerase
Species: Secale cereale
Database: MapMan bin assignment (PLAZA 5.0)
Identifier: 3.9.2.1
Parent bin: Carbohydrate metabolism > oxidative pentose phosphate pathway > non-oxidative phase

Genes assigned to this bin (3):
- GWHGASIY023328
- GWHGASIY023325
- GWHGASIY008539
